Organism: Bordetella genomosp. 10. Proteins placed by automatic annotation (unreviewed entries).

Sub-pathway: glutathione from L-cysteine and L-glutamate
Step 1 of 2: glutamate--cysteine ligase (EC 6.3.2.2). Genes: gshA (CAL29_27905, A0A261S3G2)
  L-cysteine + L-glutamate + ATP = gamma-L-glutamyl-L-cysteine + ADP + phosphate + H(+) [RHEA:13285]
Step 2 of 2: glutathione synthase (EC 6.3.2.3). Genes: gshB (CAL29_18430, A0A261RZ71)
  gamma-L-glutamyl-L-cysteine + glycine + ATP = glutathione + ADP + phosphate + H(+) [RHEA:13557]

Pathway: glutathione biosynthesis (sulfur metabolism) in Bordetella genomosp. 10.
